Organism: Succinivibrio dextrinosolvens H5
Category: Metabolite Pathway / Metabolic
Propagated by homology from SMP0002076

## Summary
Most bacteria, including Escherichia coli, are composed of murein which protects and stabilizes the cell wall. Over half of the murein is broken down by Escherichia coli and recycled for the next generation. The main muropeptide is GlcNAc-anhydro-N-acetylmuramic acid (anhMurNAc)-l-Ala-γ-d-Glu-meso-Dap-d-Ala which enters the cytoplasm by AmpG protein. The peptide is then released from the muropeptide. 1,6-Anhydro-N-acetylmuramic acid (anhMurNAc) is recycled by its conversion to N-acetylglucosamine-phosphate (GlcNAc-P). The sugar is phosphorylated by anhydro-N-acetylmuramic acid kinase (AnmK) to produce MurNAc-P. Etherase cleaves MurNAc-P to produce N-acetyl-D-glucosamine 6-phosphate. The product can undergo further degradation or be recycled into peptidoglycan monomers. The pathway's final product is a peptidoglycan biosynthesis precursor, UDP-N-acetyl-α-D-muramate. The enzyme muropeptide ligase (mpl), attaches the recovered Ala-Glu-DAP tripeptide to the precursor UDP-N-acetyl-α-D-muramate to return to the peptide to the peptidoglycan biosynthetic pathway to synthesize the cell wall.

## Compounds and other labels in the diagram
1,6-anhydro-N-acetyl-β-muramate; Acetic acid; Acetyl-CoA; Adenosine diphosphate; Adenosine triphosphate; Coenzyme A; D-glucosamine 6-phosphate; D-Lactic acid; diphosphate; GlcNAc-1,6-anhMurNAc-L-Ala-?-D-Glu-DAP-D-Ala; Glucosamine-1P; Hydrogen Ion; L-Ala-γ-D-Glu-DAP-D-Ala; Lipopolysaccharide; N-Acetyl-D-glucosamine; N-Acetyl-D-Glucosamine 6-Phosphate; N-Acetyl-glucosamine 1-phosphate; N-acetyl-β-D-glucosamine(anhydrous)-N-acetylmuramate; N-Acetylmuramate 6-phosphate; Uridine diphosphate-N-acetylglucosamine; Uridine triphosphate; Water

Pathway: 1,6-Anhydro-N-acetylmuramic Acid Recycling (SMP0479177, PW501098)